One subsystem of EMBL GEMs Brevibacillus thermoruber 423, a genome-scale metabolic model of Brevibacillus thermoruber 423: 3 reactions and 3 genes.
The model file names no subsystems; reactions are grouped by the subsystem or pathway that their identifiers have in BiGG, VMH, KEGG or MetaCyc, so a group may be only a fragment of its pathway.

1. Menaquinone:FAD oxidoreductase
   FADH2 + Menaquinone 8 => FAD + Menaquinol 8  (cytosol)
   Genes: WP_029097562.1 and WP_029097563.1 and WP_029100419.1

2. Quinon:iron(III) oxidoreductase
   2 Fe3+ [extracellular space] + Ubiquinol [cytosol] => 2 Fe2+ [extracellular space] + 2 H+ [extracellular space] + Ubiquinone [cytosol]

3. NAD:FAD oxidoreductase
   FADH2 + 2 NAD+ + Ferredoxin (reduced form 4:2) <=> FAD + 2 NADH + Ferredoxin (oxidized form 4:2)  (cytosol)
   Genes: WP_029097562.1 and WP_029097563.1

Genes: WP_029097562.1, WP_029097563.1, WP_029100419.1

Subsystem: Energy Metabolism